Predicted complex FOXG1-PROZ-SIK2
Organism: Homo sapiens
Complex Portal accession: CPX-18597

Components:
PROZ (Vitamin K-dependent protein Z, UniProt P22891)
FOXG1 (Forkhead box protein G1, UniProt P55316)
SIK2 (Serine/threonine-protein kinase SIK2, UniProt Q9H0K1)

hu.MAP: huMAP3_11845.1
Evidence: machine learning method evidence used in automatic assertion (ECO:0008004)